Organism: Homo sapiens
Evidence: text mining, prediction, high-throughput screens or automatic expansion of pathway diagrams; not curated as such by hand

Text-mined or predicted regulation:
1. Transcription factors without a cited paper, each regulates transcription of [this gene product]: CBX2, CUX1, FOXJ2 [ReMap, DoRothEA confidence D]; CTCF, E2F1, E2F4, EGR1, FOS, GATA2, GATA3, HNF4A, MITF, STAT1, TFAP2C, ZNF263 [PAZAR, DoRothEA confidence D]; ESR1 [HOCOMOCO, JASPAR, PAZAR, DoRothEA confidence C]

Target: CCDC40
Identifier: Q4G0X9
Protein name: Coiled-coil domain-containing protein 40